Ligand: SCGB3A2
Organism: Bos taurus

Receptors in cell-cell communication lists:
1. MARCO: listed by ConnectomeDB2025; inferred from the human pair; PMID 12847263
2. SDC1 (Syndecan-1): listed by ConnectomeDB2025; inferred from the human pair; PMID 30526845